Solute transport > carrier-mediated transport > MFS superfamily > solute transporter (UNE2)
Beta vulgaris subsp. vulgaris, MapMan bin assignment (MapMan store resource 534)

Identifier: 24.2.2.17
Parent bin: Solute transport > carrier-mediated transport > MFS superfamily

Genes assigned to this bin (5):
bv1_009360_unoc, bv6_135210_dfgz, bv6_135220_qpwq, bv6_135240_odyz, bv6_137850_hhqq
